Organism: Thalassovita taeanensis. Proteins placed by automatic annotation (unreviewed entries).

Sub-pathway: (S)-malate from isocitrate
Step 2 of 2: malate synthase (EC 2.3.3.9). Genes: glcB (SAMN04488092_11224, A0A1H9IGC2)
  glyoxylate + acetyl-CoA + H2O = (S)-malate + CoA + H(+) [RHEA:18181]

Pathway: glyoxylate cycle (carbohydrate metabolism) in Thalassovita taeanensis.
